Selenocompound metabolism in unclassified Clostridium (metagenomic species pangenome msp_0454)
Subsystem of Gut microbiome atlas model msp_0454, a genome-scale metabolic model of unclassified Clostridium (metagenomic species pangenome msp_0454). It holds 5 reactions.
The model file names no subsystems; reactions are grouped by the subsystem or pathway that their identifiers have in BiGG, VMH, KEGG or MetaCyc, so a group may be only a fragment of its pathway.

1. Selenomethionine methanethiol-lyase (deaminating) (rxn03263), EC 4.4.1.11
   H2O + Selenomethionine <=> NH3 + 2-Oxobutyrate + Methaneselenol  (cytosol)

2. O-Succinyl-L-homoserine succinate-lyase (adding cysteine) (rxn03383), EC 2.5.1.48
   Selenocysteine + O-Succinylhomoserine <=> Succinate + H+ + Selenocystathionine  (cytosol)

3. Selenocystathionine L-homocysteine-lyase (deaminating) (rxn03379), EC 4.4.1.8
   H2O + Selenocystathionine => NH3 + Pyruvate + Selenohomocysteine  (cytosol)

4. O-Phosphorylhomoserine succinate-lyase (adding cysteine) (rxn06820), EC 2.5.1.48
   Selenocysteine + O-Phosphorylhomoserine <=> Phosphate + H+ + Selenocystathionine  (cytosol)

5. Hydrogen selenide:NADP+ oxidoreductase (rxn11571), EC 1.8.1.-
   3 NADPH + 3 H+ + Selenite => 3 H2O + 3 NADP + Selenide  (cytosol)